Organism: Aureispira CCB-E, genome GCF_031326345.1 (Bacteroidota); 8 of 10 orthologous groups of one pathway present.

- AllB, Dihydroorotase (COG0044; EC 3.5.2.3): QP953_RS18760 (WP_309552360.1, 447 aa)
  (S)-dihydroorotate + H2O = N-carbamoyl-L-aspartate + H(+)
- PyrD, Dihydroorotate dehydrogenase (COG0167; EC 1.3.5.2): QP953_RS23025 (WP_309553084.1, 312 aa)
  (S)-dihydroorotate + a quinone = orotate + a quinol
- PyrE, Orotate phosphoribosyltransferase (COG0461; EC 2.4.2.10): QP953_RS23020 (WP_052593805.1, 468 aa)
  orotidine 5'-phosphate + diphosphate = orotate + 5-phospho-alpha-D-ribose 1-diphosphate
- PyrF, Orotidine-5'-phosphate decarboxylase (COG0284; EC 4.1.1.23): QP953_RS23020 (WP_052593805.1, 468 aa)
  orotidine 5'-phosphate + H(+) = UMP + CO2
- Adk, Adenylate kinase (COG0563; EC 2.7.4.3): QP953_RS18105 (WP_052594276.1, 192 aa)
  AMP + ATP = 2 ADP
- PyrH, Uridylate kinase (COG0528; EC 2.7.4.22): QP953_RS00715 (WP_052595660.1, 236 aa)
  UMP + ATP = UDP + ADP
- Ndk, Nucleoside diphosphate kinase (COG0105; EC 2.7.4.6): QP953_RS10855 (WP_309555008.1, 139 aa)
  (1) a ribonucleoside 5'-diphosphate + ATP = a ribonucleoside 5'-triphosphate + ADP. (2) a 2'-deoxyribonucleoside 5'-diphosphate + ATP = a 2'-deoxyribonucleoside 5'-triphosphate + ADP
- PyrG, CTP synthase (UTP-ammonia lyase) (COG0504; EC 6.3.4.2): QP953_RS05045 (WP_052594552.1, 531 aa)
  UTP + L-glutamine + ATP + H2O = CTP + L-glutamate + ADP + phosphate + 2 H(+)
Not found in this genome: PyrB (COG0540), PyrC (COG0418)

Pathway or system: Pyrimidine biosynthesis.
